RNA processing > pre-RNA splicing > U2-type-intron-specific major spliceosome > U2 small nuclear ribonucleoprotein particle (snRNP) > splicing factor 3A complex > component SF3A1
Marchantia polymorpha, MapMan bin assignment (MapMan store resource 538)

Identifier: 16.1.1.2.3.1
Parent bin: RNA processing > pre-RNA splicing > U2-type-intron-specific major spliceosome > U2 small nuclear ribonucleoprotein particle (snRNP) > splicing factor 3A complex

Genes assigned to this bin (1):
- mapoly0053s0080
